Organism: Mus musculus (translated from human by orthology)

Regulation collected from pathway and interaction resources:
1. Ar (Androgen receptor) regulates transcription of [this gene product] [HTRIdb; PMID 20610535]

Target: Serac1
Identifier: Q3U213
Protein name: Protein SERAC1